Organism: Mus musculus (translated from human by orthology)
Modification: phosphorylation

Substrates and sites (the sources may list a subunit or partner of the modifying enzyme):
1. Fadd: Ser191 [HPRD, KEA, PhosphoSite, REACH, SIGNOR, Sparser, phosphoELM; PMID 10640736, 11034606, 19413330, 19664995, 20068231, 20230923, 15001534, 16061179, 35096570]
2. Runx2: Ser319 [PhosphoSite]; Thr326 [PhosphoSite]

Enzyme: Hipk3
Protein name: Homeodomain-interacting protein kinase 3